One subsystem of EMBL GEMs Limnohabitans planktonicus II D5, a genome-scale metabolic model of Limnohabitans planktonicus II D5: 3 reactions.
The model file names no subsystems; reactions are grouped by the subsystem or pathway that their identifiers have in BiGG, VMH, KEGG or MetaCyc, so a group may be only a fragment of its pathway.

- ATP + Deoxyadenosine => ADP + DAMP + H+ in the cytosol. Deoxyadenosine kinase (EC 2.7.1.76), no gene assigned.
- ATP + Deoxyguanosine => ADP + DGMP + H+ in the cytosol. Deoxyguanosine kinase (EC 2.7.1.113, 2.7.1.145, 2.7.1.74), no gene assigned.
- Guanosine + H2O => Guanine + D-Ribose in the cytosol. Gnnuc (EC 3.2.2.8), no gene assigned.

Subsystem: Purine metabolism